# trastuzumab pharmacodynamics pathway

Organism: Pan paniscus
Source: Rat Genome Database Pathway Ontology annotations
Evidence codes: ISO sequence orthology

The pathway of trastuzumab-target interaction and of the biochemical or physiological responses to drug. The drug interferes with the epidermal growth factor receptor 2, overexpressed in certain cancer types. Genetic variations can cause differences in the response of the organism to the drug.

Genes annotated directly (1):
- EGFR (epidermal growth factor receptor): ISO from SMPDB

Identifier: PW:0002353
Parent terms: is a trastuzumab drug pathway
